L-valine biosynthesis in Paraburkholderia graminis C4D1M

Class: Amino-acid biosynthesis. Proteins placed by automatic annotation (unreviewed entries).

Sub-pathway: L-valine from pyruvate
Step 1 of 4: acetolactate synthase (EC 2.2.1.6). Genes: BgramDRAFT_1661 (B1FYA7), BgramDRAFT_1662 (B1FYA8), BgramDRAFT_6090 (B1G9R1)
  2 pyruvate + H(+) = (2S)-2-acetolactate + CO2 [RHEA:25249]
Step 2 of 4: ketol-acid reductoisomerase (NADP(+)) (EC 1.1.1.86); ketol-acid reductoisomerase [NAD(P)(+)] (EC 1.1.1.383). Genes: ilvC (BgramDRAFT_0277, B1FTA2), ilvC (BgramDRAFT_1660, B1FYA6)
  (2R)-2,3-dihydroxy-3-methylbutanoate + NADP(+) = (2S)-2-acetolactate + NADPH + H(+) [RHEA:22068]
  (2R,3R)-2,3-dihydroxy-3-methylpentanoate + NADP(+) = (S)-2-ethyl-2-hydroxy-3-oxobutanoate + NADPH + H(+) [RHEA:13493]
Step 3 of 4: dihydroxy-acid dehydratase (EC 4.2.1.9). Genes: ilvD (BgramDRAFT_5778, B1G8T0)
  (2R)-2,3-dihydroxy-3-methylbutanoate = 3-methyl-2-oxobutanoate + H2O [RHEA:24809]
  (2R,3R)-2,3-dihydroxy-3-methylpentanoate = (S)-3-methyl-2-oxopentanoate + H2O [RHEA:27694]
Step 3 of 4: dihydroxy-acid dehydratase (EC 4.2.1.9). Genes: ilvD (BgramDRAFT_1990, B1FXC6)
  (2R,3R)-2,3-dihydroxy-3-methylpentanoate = (S)-3-methyl-2-oxopentanoate + H2O [RHEA:27694]
  (2R)-2,3-dihydroxy-3-methylbutanoate = 3-methyl-2-oxobutanoate + H2O [RHEA:24809]
Step 4 of 4: branched-chain-amino-acid transaminase (EC 2.6.1.42). Genes: ilvE (BgramDRAFT_3408, B1G213)
  L-isoleucine + 2-oxoglutarate = (S)-3-methyl-2-oxopentanoate + L-glutamate [RHEA:24801]
  L-valine + 2-oxoglutarate = 3-methyl-2-oxobutanoate + L-glutamate [RHEA:24813]
  L-leucine + 2-oxoglutarate = 4-methyl-2-oxopentanoate + L-glutamate [RHEA:18321]
